A KEGG organism pathway
Organism: Candidatus Puniceispirillum marinum (Prokaryotes > Bacteria > Alphaproteobacteria > Puniceispirillum)
Genes are placed on KEGG's reference pathway by orthology. The organism may not use every step.
Only part of this genome's gene assignments is listed here.

Reactions:
6-Dehydro-D-glucose => D-Glucose. D-Glucose + NADP+ <=> 6-Dehydro-D-glucose + NADPH + H+ (R12997, EC 1.1.1.432). Catalysed by 6-dehydroglucose reductase: SAR116_0247.
Links (R)-2,3-Dihydroxypropane-1-sulfonate and (2R)-3-Sulfolactate. (R)-2,3-Dihydroxypropane-1-sulfonate + 2 NAD+ + H2O <=> (2R)-3-Sulfolactate + 2 NADH + 2 H+ (R09545, EC 1.1.1.308). Catalysed by sulfopropanediol 3-dehydrogenase: SAR116_0046, SAR116_2138.
(2R)-3-Sulfolactate <=> 3-Sulfopyruvate. (2R)-3-Sulfolactate + NAD+ <=> 3-Sulfopyruvate + NADH + H+ (R07136, EC 1.1.1.37). Catalysed by malate dehydrogenase: SAR116_1831.

Other genes on the map:
SAR116_0246: Alkanesulfonate monooxygenase [K26058; EC 1.14.14.181]

The pathway described above: Sulfoquinovose metabolism - Candidatus Puniceispirillum marinum
KEGG pathway apb00566
